# Tars3
Organism: Rattus norvegicus (translated from human by orthology)
Identifier: A0A8I6AAW1

Regulation collected from pathway and interaction resources:
- A0A0G2JSI8 regulates transcription of Tars3 [HTRIdb; PMID 20610535]
- A6HC66 regulates transcription of Tars3 [HTRIdb; PMID 19828020]
- Foxp3 regulates transcription of Tars3 [HTRIdb; PMID 20554955]
- Binding partners, no direction known: Tars1 [HuRI, IntAct; PMID 25416956, 32296183]